Photosynthesis > photophosphorylation > cyclic electron flow > PGR5-PGRL1 complex
Brachypodium distachyon, MapMan bin assignment (PLAZA 5.0)

Identifier: 1.1.6.1
Parent bin: Photosynthesis > photophosphorylation > cyclic electron flow
Child terms with annotated genes: Photosynthesis > photophosphorylation > cyclic electron flow > PGR5-PGRL1 complex > component PGR5 (1); Photosynthesis > photophosphorylation > cyclic electron flow > PGR5-PGRL1 complex > component PGRL1 (2)

Photosynthesis > photophosphorylation > cyclic electron flow > PGR5-PGRL1 complex > component PGR5 (1):
LOC100844291

Photosynthesis > photophosphorylation > cyclic electron flow > PGR5-PGRL1 complex > component PGRL1 (2):
LOC100829324 LOC100844822
